EMBL GEMs Rhizobium rubi NBRC 13261: Histidine metabolism
Organism: Rhizobium rubi NBRC 13261
15 reactions and 17 genes.
The model file names no subsystems; reactions are grouped by the subsystem or pathway that their identifiers have in BiGG, VMH, KEGG or MetaCyc, so a group may be only a fragment of its pathway.

1. Phosphoribosylpyrophosphate synthetase, EC 2.7.6.1
   ATP + Alpha-D-Ribose 5-phosphate <-> AMP + H+ + 5-Phospho-alpha-D-ribose 1-diphosphate  (cytosol)
   Genes: WP_045228682.1

2. ATP phosphoribosyltransferase, EC 2.4.2.17
   ATP + 5-Phospho-alpha-D-ribose 1-diphosphate -> Diphosphate + 1-(5-Phosphoribosyl)-ATP  (cytosol)
   Genes: WP_045229734.1

3. Phosphoribosyl-ATP pyrophosphatase, EC 3.6.1.31
   H2O + 1-(5-Phosphoribosyl)-ATP -> H+ + Diphosphate + 1-(5-Phosphoribosyl)-AMP  (cytosol)
   Genes: WP_045229084.1 or WP_045231071.1

4. Phosphoribosyl-AMP cyclohydrolase, EC 3.5.4.19
   H2O + 1-(5-Phosphoribosyl)-AMP -> 1-(5-Phosphoribosyl)-5-[(5-phosphoribosylamino)methylideneamino]imidazole-4-carboxamide  (cytosol)
   Genes: WP_045229084.1 or WP_045231071.1

5. 1-(5-phosphoribosyl)-5-[(5-phosphoribosylamino)methylideneamino)imidazole-4-carboxamide isomerase, EC 5.3.1.16
   1-(5-Phosphoribosyl)-5-[(5-phosphoribosylamino)methylideneamino]imidazole-4-carboxamide <-> 5-[(5-phospho-1-deoxyribulos-1-ylamino)methylideneamino]-1-(5-phosphoribosyl)imidazole-4-carboxamide  (cytosol)
   Genes: WP_045231073.1

6. Imidazole-glycerol-3-phosphate synthase, EC 4.1.3.-
   L-Glutamine + 5-[(5-phospho-1-deoxyribulos-1-ylamino)methylideneamino]-1-(5-phosphoribosyl)imidazole-4-carboxamide -> 5-Amino-1-(5-Phospho-D-ribosyl)imidazole-4-carboxamide + D-erythro-1-(Imidazol-4-yl)glycerol 3-phosphate + L-Glutamate + H+  (cytosol)
   Genes: WP_045231072.1 and WP_045231099.1

7. Imidazoleglycerol-phosphate dehydratase, EC 4.2.1.19
   D-erythro-1-(Imidazol-4-yl)glycerol 3-phosphate -> H2O + 3-(Imidazol-4-yl)-2-oxopropyl phosphate  (cytosol)
   Genes: WP_045231075.1

8. Histidinol-phosphate transaminase, EC 2.6.1.9
   L-Glutamate + 3-(Imidazol-4-yl)-2-oxopropyl phosphate -> 2-Oxoglutarate + L-Histidinol phosphate  (cytosol)
   Genes: WP_045231773.1

9. Histidinol-phosphatase, EC 3.1.3.15
   H2O + L-Histidinol phosphate -> L-Histidinol + Phosphate  (cytosol)
   Genes: WP_045228419.1 or WP_045231075.1

10. Histidinol dehydrogenase, EC 1.1.1.23
   H2O + L-Histidinol + 2 NAD+ -> 3 H+ + L-Histidine + 2 NADH  (cytosol)
   Genes: WP_045229804.1

11. Histidase r, EC 4.3.1.3
   L-Histidine -> Ammonium + Urocanate  (cytosol)
   Genes: WP_045232191.1 or WP_045232643.1

12. Urocanase, EC 4.2.1.49
   H2O + Urocanate -> 4-Imidazolone-5-propanoate  (cytosol)
   Genes: WP_045232645.1

13. Imidazolonepropionase, EC 3.5.2.7
   H2O + 4-Imidazolone-5-propanoate -> H+ + N-Formimidoyl-L-glutamate  (cytosol)
   Genes: WP_045232662.1

14. FORGLUIH, EC 3.5.3.13
   2 H+ + H2O + N-Formimidoyl-L-glutamate -> Ammonia + N-Formyl-L-glutamate  (cytosol)
   Genes: WP_045232642.1

15. N-Formyl-L-glutamate amidohydrolase, EC 3.5.1.68
   H2O + N-Formyl-L-glutamate -> Formate + L-Glutamate + 2 H+  (cytosol)
   Genes: WP_045232644.1